Valine, leucine, and isoleucine metabolism in Modestobacter marinus BC501
Subsystem of EMBL GEMs Modestobacter marinus BC501, a genome-scale metabolic model of Modestobacter marinus BC501. It holds 20 reactions and 19 genes.
The model file names no subsystems; reactions are grouped by the subsystem or pathway that their identifiers have in BiGG, VMH, KEGG or MetaCyc, so a group may be only a fragment of its pathway.

1. 3-hydroxyisobutyryl-CoA hydrolase (3HBCOAHL), EC 3.1.2.4
   H2O + (S)-3-Hydroxyisobutyryl-CoA => CoA + H+ + 3-Hydroxy-2-methylpropanoate  (cytosol)
   Genes: WP_014741529.1

2. 3-hydroxyisobutyrate dehydrogenase (HIBDkt), EC 1.1.1.35
   NAD+ + 3-Hydroxy-2-methylpropanoate => H+ + NADH + (S)-Methylmalonate semialdehyde  (cytosol)
   Genes: WP_014740847.1

3. Acetolactate synthase (ACLS), EC 2.2.1.6
   H+ + 2 Pyruvate => (S)-2-Acetolactate + CO2  (cytosol)
   Genes: (WP_014739259.1 and WP_014742426.1) or (WP_014742426.1 and WP_014742427.1)

4. Ketol-acid reductoisomerase (2,3-dihydroxy-3-methylbutanoate) (KARA1), EC 1.1.1.86
   (R)-2,3-Dihydroxy-3-methylbutanoate + NADP+ <=> (S)-2-Acetolactate + H+ + NADPH  (cytosol)
   Genes: WP_014742425.1

5. Acyl CoA dehydrogenase  isobutyryl CoA (ACOADH2), EC 1.3.99.2
   O2 + 2 Isobutyryl-CoA => 2 H2O + 2 2-Methylprop-2-enoyl-CoA  (cytosol)
   Genes: WP_014739505.1

6. Dihydroxy-acid dehydratase (2,3-dihydroxy-3-methylbutanoate) (DHAD1), EC 4.2.1.9
   (R)-2,3-Dihydroxy-3-methylbutanoate => 3-Methyl-2-oxobutanoate + H2O  (cytosol)
   Genes: WP_014739176.1 or WP_041795511.1 or WP_041796426.1

7. 2-isopropylmalate synthase (IPPS), EC 2.3.3.13
   3-Methyl-2-oxobutanoate + Acetyl-CoA + H2O => 3-Carboxy-3-hydroxy-4-methylpentanoate + CoA + H+  (cytosol)
   Genes: WP_014738650.1 or WP_041797369.1

8. 2-isopropylmalate hydratase (IPPMIb), EC 4.2.1.33
   2-Isopropylmaleate + H2O <=> 3-Carboxy-3-hydroxy-4-methylpentanoate  (cytosol)
   Genes: WP_014742410.1 and WP_014742411.1

9. Valine dehydrogenase (VALDHr), EC 1.4.1.23, 1.4.1.9
   H2O + NAD+ + L-Valine <=> 3-Methyl-2-oxobutanoate + H+ + NADH + Ammonium  (cytosol)
   Genes: WP_041795595.1

10. Valine transaminase (VALTA), EC 2.6.1.6
   2-Oxoglutarate + L-Valine <=> 3-Methyl-2-oxobutanoate + L-Glutamate  (cytosol)
   Genes: WP_014742316.1

11. Isoleucine transaminase (ILETA), EC 2.6.1.42
   2-Oxoglutarate + L-Isoleucine <=> (S)-3-Methyl-2-oxopentanoate + L-Glutamate  (cytosol)
   Genes: WP_014742316.1

12. Leucine transaminase (LEUTA), EC 2.6.1.67
   2-Oxoglutarate + L-Leucine <=> 4-Methyl-2-oxopentanoate + L-Glutamate  (cytosol)
   Genes: WP_014742316.1

13. L leucine dehydrogenase (LLEUDr), EC 1.4.1.9
   H2O + L-Leucine + NAD+ <=> 4-Methyl-2-oxopentanoate + H+ + NADH + Ammonium  (cytosol)
   Genes: WP_041795595.1

14. 3-isopropylmalate dehydrogenase (IPMD), EC 1.1.1.85
   3-Carboxy-2-hydroxy-4-methylpentanoate + NAD+ => 3-Carboxy-4-methyl-2-oxopentanoate + H+ + NADH  (cytosol)
   Genes: WP_014742421.1

15. 2-Oxo-4-methyl-3-carboxypentanoate decarboxylation (OMCDC), EC 1.1.1.85
   3-Carboxy-4-methyl-2-oxopentanoate + H+ => 4-Methyl-2-oxopentanoate + CO2  (cytosol)
   Genes: none (spontaneous)

16. 3-isopropylmalate dehydratase (IPPMIa), EC 4.2.1.33
   3-Carboxy-2-hydroxy-4-methylpentanoate <=> 2-Isopropylmaleate + H2O  (cytosol)
   Genes: WP_014742410.1 and WP_014742411.1

17. L-threonine deaminase (THRD_L), EC 4.3.1.19
   L-Threonine => 2-Oxobutanoate + Ammonium  (cytosol)
   Genes: WP_014743241.1 or WP_041795948.1

18. 2-aceto-2-hydroxybutanoate synthase (ACHBS), EC 2.2.1.6
   2-Oxobutanoate + H+ + Pyruvate => (S)-2-Aceto-2-hydroxybutanoate + CO2  (cytosol)

19. Ketol-acid reductoisomerase (2-Acetolactate) (KARA2), EC 1.1.1.86
   (S)-2-Aceto-2-hydroxybutanoate + H+ + NADPH <=> (R)-2,3-Dihydroxy-3-methylpentanoate + NADP+  (cytosol)
   Genes: WP_014742425.1

20. Dihydroxy-acid dehydratase (2,3-dihydroxy-3-methylpentanoate) (DHAD2), EC 4.2.1.9
   (R)-2,3-Dihydroxy-3-methylpentanoate => (S)-3-Methyl-2-oxopentanoate + H2O  (cytosol)
   Genes: WP_014739176.1 or WP_041796426.1

Genes: WP_014741529.1, WP_014739259.1, WP_014742426.1, WP_014742427.1, WP_014739505.1, WP_014739176.1, WP_041795511.1, WP_041796426.1, WP_014740847.1, WP_014742316.1, WP_014742421.1, WP_014742410.1, WP_014742411.1, WP_014738650.1, WP_041797369.1, WP_014742425.1, WP_041795595.1, WP_014743241.1, WP_041795948.1